Organism: Manihot esculenta
Source: MapMan bin assignment (MapMan store resource 540)

Genes assigned to this bin (1):
- LOC110604146 (dual specificity phosphatase Cdc25)

MapMan bin: External stimuli response > toxic compounds > arsenic > arsenate reductase (ACR2)
Identifier: 26.7.2.1
Parent bin: External stimuli response > toxic compounds > arsenic
